Organism: Oryza sativa Kitaake
Source: MapMan bin assignment (PLAZA 5.0)

Subunit a (2):
OsKitaake10g068000, OsKitaake10g068312

Subunit b (2):
OsKitaake10g068200, OsKitaake10g072050

Subunit b_ (1):
OsKitaake03g130800

Subunit c (2):
OsKitaake10g075801, OsKitaake10g068100

MapMan bin: Photosynthesis > photophosphorylation > ATP synthase complex > membrane CF0 subcomplex
Identifier: 1.1.9.1
Parent bin: Photosynthesis > photophosphorylation > ATP synthase complex
Child terms with annotated genes: Photosynthesis > photophosphorylation > ATP synthase complex > membrane CF0 subcomplex > subunit a (2); Photosynthesis > photophosphorylation > ATP synthase complex > membrane CF0 subcomplex > subunit b (2); Photosynthesis > photophosphorylation > ATP synthase complex > membrane CF0 subcomplex > subunit b_ (1); Photosynthesis > photophosphorylation > ATP synthase complex > membrane CF0 subcomplex > subunit c (2)
